Vitamin B6 metabolism in unclassified Christensenellaceae-Catabacteriaceae (metagenomic species pangenome msp_1094)
Subsystem of Gut microbiome atlas model msp_1094, a genome-scale metabolic model of unclassified Christensenellaceae-Catabacteriaceae (metagenomic species pangenome msp_1094). It holds 5 reactions.
The model file names no subsystems; reactions are grouped by the subsystem or pathway that their identifiers have in BiGG, VMH, KEGG or MetaCyc, so a group may be only a fragment of its pathway.

1. ATP:pyridoxal 5'-phosphotransferase, EC 2.7.1.35
   ATP + Pyridoxal -> ADP + Pyridoxal phosphate  (cytosol)

2. ATP:pyridoxal 5'-phosphotransferase, EC 2.7.1.35
   ATP + Pyridoxol -> ADP + Pyridoxine phosphate  (cytosol)

3. ATP:pyridoxal 5'-phosphotransferase, EC 2.7.1.35
   ATP + PM -> ADP + Pyridoxamine phosphate  (cytosol)

4. O-Phospho-4-hydroxy-L-threonine:2-oxoglutarate aminotransferase, EC 2.6.1.52
   2-Oxoglutarate + 4-(Phosphonooxy)-threonine <-> L-Glutamate + 2-Oxo-3-hydroxy-4-phosphobutanoate  (cytosol)

5. O-Phospho-4-hydroxy-L-threonine phospho-lyase (adding water), EC 4.2.3.1
   H2O + 4-(Phosphonooxy)-threonine -> Phosphate + H+ + 4-Hydroxy-L-threonine  (cytosol)